Carbohydrate-active enzymes of one genome, by CAZy family (locus or protein name [GenBank protein]).
Glycoside Hydrolases (GH) in 45 proteins; GlycosylTransferases (GT) in 42 proteins; Polysaccharide Lyases (PL) in 4 proteins; Carbohydrate Esterases (CE) in 11 proteins; Carbohydrate-Binding Modules (CBM) in 24 proteins

GH1 (3): D9C09_06820 [AYK69484.1]; D9C09_05420 [AYK69243.1]; D9C09_02955 [AYK68852.1]
GH3 (1): D9C09_04605 [AYK69105.1]
GH4 (4): D9C09_19515 [AYK71756.1]; D9C09_07835 [AYK69662.1]; D9C09_08335 [AYK69755.1]; D9C09_02130 [AYK68702.1]
GH5+CBM3 (1): D9C09_13990 [AYK70778.1]
GH11 (1): D9C09_14450 [AYK70852.1]
GH13 (3): D9C09_05240 [AYK69211.1]; D9C09_00005 [AYK72278.1]; D9C09_08150 (TreC) [AYK69719.1]
GH16 (1): D9C09_02380 [AYK68750.1]
GH23 (3): D9C09_14730 [AYK70892.1]; D9C09_10295 [AYK72338.1]; D9C09_09005 [AYK69864.1]
GH26 (1): D9C09_06840 [AYK69487.1]
GH32 (2): D9C09_22430 [AYK72272.1]; D9C09_01840 [AYK68650.1]
GH32+CBM66 (1): D9C09_17815 [AYK71444.1]
GH42 (2): D9C09_22265 [AYK72242.1]; D9C09_07810 [AYK69658.1]
GH43 (2): D9C09_18815 [AYK72399.1]; D9C09_02600 [AYK68786.1]
GH43+CBM91 (1): D9C09_13650 [AYK70719.1]
GH46 (1): D9C09_17735 [AYK71428.1]
GH51 (2): D9C09_18655 [AYK72398.1]; D9C09_18770 [AYK71622.1]
GH53 (1): D9C09_22260 [AYK72241.1]
GH65 (1): D9C09_00010 [AYK68313.1]
GH68 (1): D9C09_22425 [AYK72271.1]
GH73 (4): D9C09_20065 [AYK71840.1]; D9C09_21775 [AYK72153.1]; D9C09_00670 [AYK68436.1]; D9C09_07185 [AYK69545.1]
GH105 (2): D9C09_07770 [AYK69651.1]; D9C09_19430 [AYK71743.1]
GHnc (1): D9C09_20960 [AYK72001.1]
GT1 (3): D9C09_10765 [AYK70181.1]; D9C09_06760 [AYK69475.1]; D9C09_14900 [AYK70923.1]
GT2 (11): D9C09_15105 [AYK70962.1]; D9C09_07915 [AYK69677.1]; D9C09_22335 [AYK72255.1]; D9C09_00565 [AYK68419.1]; D9C09_11420 [AYK70299.1]; D9C09_01825 [AYK68647.1]; D9C09_08520 [AYK69791.1]; D9C09_22360 [AYK72260.1]; D9C09_01785 [AYK68639.1]; D9C09_22345 [AYK72257.1]; D9C09_11160 [AYK70252.1]
GT4 (10): D9C09_19835 [AYK71819.1]; D9C09_22355 [AYK72259.1]; D9C09_00560 [AYK72281.1]; D9C09_10530 [AYK70141.1]; D9C09_16970 [AYK71305.1]; D9C09_00645 [AYK68431.1]; D9C09_15550 (BshA) [AYK71046.1]; D9C09_19820 [AYK71816.1]; D9C09_22365 [AYK72261.1]; D9C09_00590 [AYK68423.1]
GT5 (1): D9C09_19855 (GlgA) [AYK71823.1]
GT8 (1): D9C09_02045 [AYK68687.1]
GT26 (1): D9C09_00660 [AYK68434.1]
GT28 (3): D9C09_15250 [AYK70991.1]; D9C09_11400 [AYK70296.1]; D9C09_12385 (MurG) [AYK70482.1]
GT35 (1): D9C09_19850 [AYK71822.1]
GT51 (4): D9C09_09535 [AYK69963.1]; D9C09_15480 [AYK71033.1]; D9C09_20280 [AYK71877.1]; D9C09_01570 [AYK68597.1]
GT119 (3): D9C09_12380 (SpovE) [AYK70481.1]; D9C09_01880 [AYK68657.1]; D9C09_12190 [AYK70444.1]
GT122 (1): D9C09_22350 [AYK72258.1]
GTnc (3): D9C09_07910 [AYK69676.1]; D9C09_01755 [AYK68633.1]; D9C09_07920 [AYK69678.1]
PL1 (1): D9C09_08045 [AYK69700.1]
PL3 (1): D9C09_00215 [AYK68352.1]
PL9 (1): D9C09_01055 [AYK68505.1]
PL11 (1): D9C09_07800 [AYK69656.1]
CE4 (5): D9C09_08230 [AYK69735.1]; D9C09_09295 [AYK69918.1]; D9C09_13135 [AYK70629.1]; D9C09_04480 [AYK69097.1]; D9C09_10705 [AYK70171.1]
CE7 (1): D9C09_05560 [AYK69266.1]
CE9 (1): D9C09_00250 (NagA) [AYK68359.1]
CE12 (3): D9C09_07805 [AYK69657.1]; D9C09_07780 [AYK69653.1]; D9C09_02410 [AYK68756.1]
CE14 (1): D9C09_15555 (Bshb1) [AYK71047.1]
CBM34+GH13 (1): D9C09_00035 [AYK68318.1]
CBM48+GH13 (1): D9C09_19870 (GlgB) [AYK71826.1]
CBM50 (9): D9C09_11050 [AYK70231.1]; D9C09_15845 [AYK71102.1]; D9C09_21745 [AYK72147.1]; D9C09_10910 [AYK70203.1]; D9C09_20920 [AYK71994.1]; D9C09_18405 [AYK71556.1]; D9C09_11770 [AYK72349.1]; D9C09_11115 [AYK70244.1]; D9C09_18260 [AYK71527.1]
CBM50+CBM50 (1): D9C09_14780 [AYK70902.1]
CBM50+CBM50+CBM50 (1): D9C09_09180 [AYK69897.1]
CBM50+CBM50+CBM50+CBM50 (1): D9C09_14895 [AYK70922.1]
CBM50+CBM50+CBM50+CBM50+CBM50 (1): D9C09_09150 [AYK69891.1]
CBM50+CBM50+CBM50+CBM50+CBM50+GH19 (1): D9C09_04885 [AYK69148.1]
CBM50+CBM50+GH18 (2): D9C09_03640 [AYK68955.1]; D9C09_06755 [AYK69474.1]
CBM63 (1): D9C09_14325 [AYK70834.1]
CBM68+CBM48+GH13 (1): D9C09_19340 (PulA) [AYK71728.1]

The entry described above is Bacillus subtilis subsp. subtilis GFR-12.